EMBL GEMs Alkalitalea saponilacus SC BZ SP2: genome-scale metabolic model of Alkalitalea saponilacus SC BZ SP2
Built automatically with CarveMe from the RefSeq genome (Machado et al. 2018, PMID 30192979).

The model has 1495 reactions, 1096 metabolites and 649 genes. Metabolites by compartment: cytosol 788, periplasm 157, extracellular space 151.
The model file names no subsystems; reactions are grouped by the subsystem or pathway that their identifiers have in BiGG, VMH, KEGG or MetaCyc, so a group may be only a fragment of its pathway.

Subsystems (reactions, genes):
- Exchange and demand reactions: 152, 0
- Cell Envelope Biosynthesis: 117, 38
- Cofactor and Prosthetic Group Biosynthesis: 113, 96
- Glycerophospholipid metabolism: 107, 10
- Transport, Inner Membrane: 94, 29
- Alternate Carbon Metabolism: 94, 70
- Nucleotide Salvage Pathway: 89, 42
- Transport, Outer Membrane Porin: 61, 4
- Transport: 58, 42
- Membrane Lipid Metabolism: 39, 14
- Transport, extracellular: 33, 26
- Murein Recycling: 31, 16
- Lipopolysaccharide Biosynthesis / Recycling: 26, 15
- Purine and Pyrimidine Biosynthesis: 25, 26
- Tyrosine, Tryptophan, and Phenylalanine Metabolism: 24, 22
- Arginine and proline metabolism: 21, 21
- Glycolysis / Gluconeogenesis: 20, 22
- Methionine Metabolism: 17, 13
- Transport, Outer Membrane: 16, 4
- Valine, leucine, and isoleucine metabolism: 16, 15
- Reactions with no subsystem: 15, 15
- Inorganic Ion Transport and Metabolism: 15, 14
- Pentose phosphate pathway: 13, 10
- Folate Metabolism: 12, 10
- Threonine and Lysine Metabolism: 12, 15
- Murein Biosynthesis: 12, 6
- Histidine metabolism: 10, 7
- Cysteine Metabolism: 9, 17
- Glycine and Serine Metabolism: 9, 11
- Citric Acid Cycle: 8, 12
- Amino Acid Metabolism: 7, 5
- Alanine and Aspartate Metabolism: 7, 9
- Oxidative Phosphorylation: 7, 11
- PHAs Metabolism: 6, 1
- Pyruvate metabolism: 6, 7
- Amino acids and related molecules: 6, 4
- Lysine metabolism: 6, 4
- Fatty Acid Metabolism: 6, 0
- Mannan Metabolism: 6, 2
- Xylan Metabolism: 6, 3
- Glutamate metabolism: 6, 7
- NAD Metabolism: 6, 5
- Nitrogen metabolism: 5, 4
- Carbohydrates and related molecules: 5, 3
- Vitamins and Cofactor Biosynthesis: 4, 4
- Nucleotide Metabolism: 4, 4
- TCA cycle: 4, 6
- Aromatic Compound degradation: 4, 1
- 4 hydroxyphenylacetate catabolism: 4, 1
- Energy Metabolism: 4, 5
- Central Metabolism: 4, 6
- Aromatic Acid Breakdown: 3, 2
- Lipids: 3, 4
- Fatty Acid Degradation: 3, 3
- Starch and sucrose metabolism: 3, 3
- Butanoate metabolism: 3, 2
- Pyrimidine metabolism: 3, 3
- Folate biosynthesis: 3, 4
- Fatty acid activation: 3, 2
- Galactose metabolism: 3, 1
- Glycine, serine, alanine, and threonine metabolism: 3, 3
- Glyoxylate Metabolism: 3, 1
- Fatty acid synthesis: 3, 2
- Fructose and mannose metabolism: 3, 2
- Anaplerotic Reactions: 3, 4
- Nucleotides: 2, 3
- Purine metabolism: 2, 1
- Methylglyoxal Metabolism: 2, 2
- Sulfur metabolism: 2, 1
- Riboflavin metabolism: 2, 2
- Polyprenyl Metabolism: 2, 1
- Phosphate and sulfur: 2, 2
- Respiratory chain: 2, 3
- Glucan Metabolism: 2, 2
- Glyoxylate and dicarboxylate metabolism: 2, 1
- Nitrite metabolism: 2, 2
- Tyrosine metabolism: 2, 1
- Laminarine Metabolism: 2, 2
- Biomass and maintenance functions: 2, 3
- Gluconeogenesis: 2, 1
- Respiration: 2, 2
- Glycogen and sucrose metabolism: 2, 1
- Ubiquinone and other terpenoid-quinone biosynthesis: 1, 1
- Aminosugars metabolism: 1, 0
- Pyruvate Met: 1, 1
- Nucleotides and nucleic acids: 1, 1
- Coenzymes and prosthetic groups: 1, 1
- IMP Biosynthesis: 1, 2
- Glycerolipid metabolism: 1, 2
- Tryptophan metabolism: 1, 0
- Starch metabolism: 1, 1
- Phenylalanine, tyrosine and tryptophan biosynthesis: 1, 2
- Cellulose Metabolism: 1, 1
- Alternate Carbon and Nitrogen source, Amines and Polyamines Metabolism: 1, 1
- UTP/CTP de novo Synthesis: 1, 0
- Pyrimidine catabolism: 1, 2
- Iron uptake and metabolism: 1, 2
- Membrane bioenergetics: 1, 1
- Glycine, serine and threonine metabolism: 1, 0
- One carbon pool by folate: 1, 2
- Putative Transporters: 1, 0
- Glycogen Metabolism: 1, 1
- Terpenoid backbone biosynthesis: 1, 0
- Citrate cycle (TCA cycle): 1, 1
- Fatty acid elongation: 1, 2
- Channel-type facilitator: 1, 5
- Inositol phosphate metabolism: 1, 0
- Other: 1, 0
- Nitrate Reduction Pathway: 1, 0
- Propanoate metabolism: 1, 2
- Vitamin B6 metabolism: 1, 1
- Pyridoxine Metabolism: 1, 1
- Alternate Carbon source: 1, 0
- PEP-dependent transporter: 1, 0
- Secondary transporters: 1, 1
- SUCC transport: 1, 1
- Lipopolysaccharide biosynthesis: 1, 1
- Cofactor and Prosthetic Group Metabolism: 1, 3
- Aminosugar metabolism: 1, 2
- Aromatic Compounds Degradation, Toluene Pathway: 1, 0

Biomass reaction Biomass reaction: 0.000215957 10-Formyltetrahydrofolate + 0.497466 L-Alanine + 0.000215957 S-Adenosyl-L-methionine + 0.286451 L-Arginine + 0.233442 L-Asparagine + 0.233442 L-Aspartate + 52.4155 ATP + 0.00504062 Calcium + 0.00504062 Chloride + 0.000557809 Coenzyme A + 9.68419e-05 Co2+ + 0.129292 CTP + 0.000686609 Cu2+ + 0.0886878 L-Cysteine + 0.0253397 DATP + 0.0261638 DCTP + 0.0261638 DGTP + 0.0253397 DTTP + 0.000215957 Flavin adenine dinucleotide oxidized + 0.00650293 Fe2+ + 0.00756142 Fe3+ + 0.254849 L-Glutamine + 0.254849 L-Glutamate + 0.59329 Glycine + 0.208303 GTP + 47.0666 H2O + 0.0917461 L-Histidine + 0.281354 L-Isoleucine + 0.189029 Potassium + 0.436303 L-Leucine + 0.332324 L-Lysine + 0.148832 L-Methionine + 0.00840103 Magnesium + 0.000215957 5,10-Methylenetetrahydrofolate + 0.000669178 Mn2+ + 9.68419e-05 Menaquinol 8 + 0.00177318 Nicotinamide adenine dinucleotide + 0.000432883 Nicotinamide adenine dinucleotide phosphate + 0.179414 L-Phenylalanine + 0.214074 L-Proline + 0.000215957 Pyridoxal 5'-phosphate + 0.000215957 Riboflavin + 0.208977 L-Serine + 0.004201 Sulfate + 0.000215957 5,6,7,8-Tetrahydrofolate + 0.000215957 Thiamine diphosphate + 0.245675 L-Threonine + 0.0550478 L-Tryptophan + 0.133541 L-Tyrosine + 0.0968419 Undecaprenyl-diphospho-N-acetylmuramoyl-(N-acetylglucosamine)-L-ala-D-glu-meso-2,6-diaminopimeloyl-D-ala-D-ala + 0.139553 UTP + 0.409798 L-Valine + 0.000330231 Zinc => 52.2462 ADP + 52.2462 H+ + 52.242 Phosphate + 0.749462 Diphosphate